Enterobacter ludwigii ES13E
===========================

Carbohydrate-active enzymes of this genome, by CAZy family (locus or protein name [GenBank protein]).
Taxonomy ID: 299767
Lineage: cellular organisms; Bacteria; Pseudomonadati; Pseudomonadota; Gammaproteobacteria; Enterobacterales; Enterobacteriaceae; Enterobacter; Enterobacter cloacae complex
Glycoside Hydrolases (GH) in 78 proteins; GlycosylTransferases (GT) in 44 proteins; Polysaccharide Lyases (PL) in 1 proteins; Carbohydrate Esterases (CE) in 6 proteins; Carbohydrate-Binding Modules (CBM) in 14 proteins

GH1 (7): SOP92_17660 (BglA) [WRM12368.1]; SOP92_15735 [WRM12010.1]; SOP92_17360 [WRM12314.1]; SOP92_16850 [WRM12217.1]; SOP92_17515 [WRM12342.1]; SOP92_22350 [WRM13227.1]; SOP92_05565 [WRM14516.1]
GH2 (1): SOP92_03415 [WRM14119.1]
GH3 (3): SOP92_14500 (BglX) [WRM11782.1]; SOP92_07970 [WRM14969.1]; SOP92_07275 (NagZ) [WRM14841.1]
GH4 (4): SOP92_01860 [WRM13831.1]; SOP92_15950 [WRM12053.1]; SOP92_22195 [WRM13197.1]; SOP92_07740 [WRM14929.1]
GH5 (1): SOP92_00950 [WRM13662.1]
GH5+CBM35 (1): SOP92_17520 [WRM12343.1]
GH8 (1): SOP92_20880 (BcsZ) [WRM15863.1]
GH13 (6): SOP92_22885 [WRM13330.1]; SOP92_00645 (TreC) [WRM13607.1]; SOP92_13595 (AmyA) [WRM11615.1]; SOP92_09925 (TreY) [WRM15333.1]; SOP92_09355 [WRM15230.1]; SOP92_11195 [WRM15567.1]
GH18 (1): SOP92_07580 [WRM14899.1]
GH18+CBM5+CBM5 (1): SOP92_05930 [WRM14587.1]
GH19 (2): SOP92_13355 [WRM11571.1]; SOP92_06480 [WRM14694.1]
GH19+CBM73 (1): SOP92_05940 [WRM14589.1]
GH20 (1): SOP92_00665 [WRM13610.1]
GH23 (5): SOP92_16085 (MltF) [WRM12080.1]; SOP92_05935 (IagB) [WRM14588.1]; SOP92_12480 (EmtA) [WRM11413.1]; SOP92_01445 (SltY) [WRM13754.1]; SOP92_17975 (MltC) [WRM15837.1]
GH23+CBM50+CBM50 (1): SOP92_02675 (MltD) [WRM13978.1]
GH24 (5): SOP92_18535 [WRM12532.1]; SOP92_20815 (fragment) [WRM12958.1]; SOP92_05225 [WRM14450.1]; SOP92_10150 [WRM15373.1]; SOP92_10570 [WRM15452.1]
GH26 (1): SOP92_07440 [WRM14872.1]
GH31 (3): SOP92_05590 [WRM14521.1]; SOP92_21765 [WRM13122.1]; SOP92_22495 (YicI) [WRM13255.1]
GH32 (3): SOP92_00910 [WRM13655.1]; SOP92_00920 [WRM13657.1]; SOP92_10250 [WRM15393.1]
GH36 (2): SOP92_21660 [WRM13101.1]; SOP92_18890 [WRM12599.1]
GH37 (2): SOP92_12460 [WRM11409.1]; SOP92_20800 [WRM15862.1]
GH38 (2): SOP92_00625 [WRM13603.1]; SOP92_04915 (MngB) [WRM14396.1]
GH42 (1): SOP92_06720 [WRM14739.1]
GH43 (1): SOP92_02210 [WRM13895.1]
GH43+CBM91 (1): SOP92_00735 [WRM13623.1]
GH53 (1): SOP92_06715 [WRM14738.1]
GH65 (1): SOP92_11160 [WRM15560.1]
GH73 (1): SOP92_07140 (FlgJ) [WRM14816.1]
GH77 (1): SOP92_20170 (MalQ) [WRM12838.1]
GH88 (1): SOP92_18210 [WRM12471.1]
GH102 (1): SOP92_17225 (MltA) [WRM12291.1]
GH103 (1): SOP92_16770 (MltB) [WRM12202.1]
GH105 (1): SOP92_12915 [WRM11494.1]
GH127 (1): SOP92_22815 [WRM13316.1]
GH154 (1): SOP92_18220 [WRM12473.1]
GH186 (2): SOP92_06985 (MdoG) [WRM14785.1]; SOP92_09420 [WRM15241.1]
GHnc (3): SOP92_22225 [WRM13203.1]; SOP92_22890 [WRM13331.1]; SOP92_07225 (YceG) [WRM14832.1]
GT2 (11): SOP92_14185 (WcaE) [WRM11722.1]; SOP92_06990 (MdoH) [WRM14786.1]; SOP92_22605 [WRM13276.1]; SOP92_14205 (WcaA) [WRM11726.1]; SOP92_20890 (BcsA) [WRM12972.1]; SOP92_22615 [WRM13278.1]; SOP92_13570 [WRM11610.1]; SOP92_18065 (PgaC) [WRM12442.1]; SOP92_22645 [WRM13284.1]; SOP92_20475 [WRM12898.1]; SOP92_20550 (ArnC) [WRM15855.1]
GT4 (7): SOP92_14040 (fragment) [WRM11694.1]; SOP92_14160 (WcaI) [WRM11718.1]; SOP92_14050 [WRM11696.1]; SOP92_22625 [WRM13280.1]; SOP92_22620 [WRM13279.1]; SOP92_22685 [WRM13292.1]; SOP92_14130 (WcaL) [WRM11712.1]
GT5 (1): SOP92_20210 (GlgA) [WRM12846.1]
GT9 (4): SOP92_22655 (RfaC) [WRM13286.1]; SOP92_22630 (RfaQ) [WRM13281.1]; SOP92_07535 [WRM14890.1]; SOP92_22660 (RfaF) [WRM13287.1]
GT17 (1): SOP92_12745 [WRM15794.1]
GT19 (1): SOP92_02525 (LpxB) [WRM13954.1]
GT20 (1): SOP92_13035 (OtsA) [WRM11516.1]
GT26 (1): SOP92_21210 (WecG) [WRM13022.1]
GT28 (1): SOP92_02110 (MurG) [WRM13876.1]
GT30 (1): SOP92_22610 (WaaA) [WRM13277.1]
GT35 (2): SOP92_20175 (MalP) [WRM12839.1]; SOP92_20205 (GlgP) [WRM12845.1]
GT51 (4): SOP92_15935 (PbpC) [WRM12050.1]; SOP92_19205 (MtgA) [WRM12659.1]; SOP92_02370 (MrcB) [WRM13923.1]; SOP92_20075 (MrcA) [WRM12819.1]
GT56 (1): SOP92_21220 [WRM13024.1]
GT83 (1): SOP92_20535 (ArnT) [WRM12910.1]
GT100 (1): SOP92_14055 [WRM11697.1]
GT119 (2): SOP92_02105 (FtsW) [WRM13875.1]; SOP92_04570 (MrdB) [WRM14337.1]
GT120 (1): SOP92_21215 (WzyE) [WRM13023.1]
GT121 (1): SOP92_22640 [WRM13283.1]
GTnc (2): SOP92_14195 (WcaC) [WRM11724.1]; SOP92_13565 [WRM11609.1]
PL22 (1): SOP92_17435 [WRM12327.1]
CE4 (1): SOP92_06635 (PuuE) [WRM15740.1]
CE4+GH153 (1): SOP92_18060 (PgaB) [WRM12441.1]
CE8 (1): SOP92_05280 [WRM14460.1]
CE9 (2): SOP92_04720 (NagA) [WRM14359.1]; SOP92_18865 (NagA) [WRM12595.1]
CE11 (1): SOP92_02140 (LpxC) [WRM13882.1]
CBM34+GH13 (1): SOP92_03100 (MalZ) [WRM14058.1]
CBM48+GH13 (4): SOP92_20220 (GlgX) [WRM12848.1]; SOP92_20225 (GlgB) [WRM12849.1]; SOP92_09920 (GlgX) [WRM15332.1]; SOP92_09930 (TreZ) [WRM15334.1]
CBM50 (4): SOP92_03885 (LysM) [WRM14210.1]; SOP92_16985 (NlpD) [WRM12244.1]; SOP92_17590 (ActS) [WRM12355.1]; SOP92_12825 (MepM) [WRM11478.1]